EMBL GEMs Neorickettsia risticii str Illinois: 4 hydroxyphenylacetate catabolism
Organism: Neorickettsia risticii str Illinois
6 reactions and 1 gene.
The model file names no subsystems; reactions are grouped by the subsystem or pathway that their identifiers have in BiGG, VMH, KEGG or MetaCyc, so a group may be only a fragment of its pathway.

reaction | equation | compartment | EC | gene rule | PMID
2hh24dd hydratase | H2O + 2-Hydroxyhepta-2-4-dienedioate → 4-Hydroxy-2-ketopimelate | cytosol | - | - | -
4h2kpi Lyase | 4-Hydroxy-2-ketopimelate → Pyruvate + Succinic semialdehyde | cytosol | 4.1.2.52 | - | -
4 hydroxyphenylacetate 3 monooxygenase nadh | H+ + NADH + O2 + 4-Hydroxyphenylacetate → H2O + NAD+ + 3-4-Dihydroxyphenylacetate | cytosol | 1.14.14.9 | - | -
3 4 dihydroxyphenylacetate 2 3 dioxygenase | O2 + 3-4-Dihydroxyphenylacetate → H+ + 2-Hydroxy-5-carboxymethylmuconate-Semialdehyde | cytosol | 1.13.11.15 | WP_015816031.1 | -
4 carboxy 2 hydroxymuconate 6 semialdehyde dehydrogenase | H2O + NAD+ + 2-Hydroxy-5-carboxymethylmuconate-Semialdehyde → 2 H+ + NADH + 5-Carboxymethyl-2-hydroxymuconate | cytosol | 1.2.1.60 | - | -
5 carboxymethyl 2 hydroxymuconate delta isomerase | 5-Carboxymethyl-2-hydroxymuconate → 5-Carboxy-2-oxohept-3-enedioate | cytosol | 5.3.3.10 | - | -